Cell cycle organisation > DNA replication > preinitiation > MCM replicative DNA helicase complex > component MCM6
Gossypium hirsutum, MapMan bin assignment (PLAZA 5.0)

Identifier: 13.2.1.2.5
Parent bin: Cell cycle organisation > DNA replication > preinitiation > MCM replicative DNA helicase complex

Genes assigned to this bin (2):
- Gohir.A03G218100
- Gohir.D02G240100
